MapMan bin: Cytoskeleton organisation > microtubular network > Kinesin microtubule-based motor protein activities > motor protein (Kinesin-4)
Species: Oryza alta
Database: MapMan bin assignment (PLAZA 5.0)
Identifier: 20.1.3.3
Parent bin: Cytoskeleton organisation > microtubular network > Kinesin microtubule-based motor protein activities

Genes assigned to this bin (4):
GWHGAZTO020731, GWHGAZTO049930, GWHGAZTO072356, GWHGAZTO096518
